Organism: Rattus norvegicus (translated from human by orthology)
Evidence: text mining, prediction, high-throughput screens or automatic expansion of pathway diagrams; not curated as such by hand

Text-mined or predicted regulation:
- Igf1r (Insulin-like growth factor 1 receptor) acts on [this gene product] [NetworKIN; PMID 17570479]
- Thra (Thyroid hormone receptor alpha) induces transcription of [this gene product] [GEREDB; PMID 17761765]
- Transcription factors without a cited paper, each regulates transcription of [this gene product]: A0A8I5ZMQ8, A6IHU9, Egr1, Esr1, Fos, Hnf4a [PAZAR, DoRothEA confidence D]
- Phosphorylation at Tyr107 by Igf1r [KEA; PMID 17570479]

Target: Slc6a1
Identifier: P23978
Protein name: Sodium- and chloride-dependent GABA transporter 1